Phenylacetate degradation in Pandoraea iniqua

Class: Aromatic compound metabolism. Proteins placed by automatic annotation (unreviewed entries).

Member: phenylacetate--CoA ligase (EC 6.2.1.30). Genes: PIN31115_05254 (A0A5E4ZBU7)
  2-phenylacetate + ATP + CoA = phenylacetyl-CoA + AMP + diphosphate [RHEA:20956]
